Organism: Oryza glaberrima

Inferred computationally, by protein orthology, from the curated rice pathway; names of forms and residue numbers follow that pathway's proteins.

Steps (the source gives no order):

Step 1: Conversion of L-Cys to L-Ala
Equation: a protein L-cysteine + L-Cys -> L-Ala + a protein-S-sulfanylcysteine
Compartment: mitochondrial matrix
Catalyst: ORGLA09G0045400, cysteine desulfurase activity (EC 2.8.1.7)
Where:
  L-Cys = L-cysteine zwitterion
  L-Ala = L-alanine zwitterion

Step 2: protein L-cysteine+ free L-cysteine->protein-S-sulfanylcysteine+L-alanine plastidic
Equation: a protein L-cysteine + L-Cys -> a protein-S-sulfanylcysteine + L-Ala
Compartment: plastid stroma
Catalyst: LOC127757682, cysteine desulfurase activity (EC 2.8.1.7)

Genes (2): LOC127757682, ORGLA09G0045400

Pathway: Alanine biosynthesis III
Plant Reactome R-OGL-1119319; GO: alanine biosynthetic process (GO:0006523)

Part of: Amino acid biosynthesis